Chloroalkane and chloroalkene degradation in unclassified Anaeroplasmataceae (metagenomic species pangenome msp_1890)
Subsystem of Gut microbiome atlas model msp_1890, a genome-scale metabolic model of unclassified Anaeroplasmataceae (metagenomic species pangenome msp_1890). It holds 6 reactions.
The model file names no subsystems; reactions are grouped by the subsystem or pathway that their identifiers have in BiGG, VMH, KEGG or MetaCyc, so a group may be only a fragment of its pathway.

reaction | equation | compartment | EC | gene rule | PMID
Chloroacetaldehyde:NAD+ oxidoreductase | H2O + NAD + 2-Chloroethanal -> NADH + 2 H+ + Chloroacetic acid | cytosol | 1.2.1.3 | - | -
rxn06926 | H2O + ATP + H+ + Ethyne + Reducedferredoxin <-> ADP + Phosphate + Ethylene + Oxidizedferredoxin | cytosol | 1.18.6.1 | - | -
trans-3-Chloro-2-propene-1-ol:NAD+ oxidoreductase | NAD + trans-3-Chloro-2-propene-1-ol <-> NADH + H+ + 3-Chloroallyl aldehyde | cytosol | 1.1.1.1 | - | -
rxn03552 | H2O + 3-Chloroallyl aldehyde -> 3 H+ + trans-3-Chloroacrylic acid | cytosol | 1.2.1.3 | - | -
cis-3-Chloro-2-propene-1-ol:NAD+ oxidoreductase | NAD + cis-3-Chloro-2-propene-1-ol <-> NADH + H+ + cis-3-Chloroallyl aldehyde | cytosol | 1.1.1.1 | - | -
rxn06890 | H2O + cis-3-Chloroallyl aldehyde -> 3 H+ + cis-3-Chloroacrylic acid | cytosol | 1.2.1.3 | - | -